EMBL GEMs Chryseobacterium caeni DSM 17710: Pyrimidine metabolism
Organism: Chryseobacterium caeni DSM 17710
4 reactions and 3 genes.
The model file names no subsystems; reactions are grouped by the subsystem or pathway that their identifiers have in BiGG, VMH, KEGG or MetaCyc, so a group may be only a fragment of its pathway.

1. DCMP deaminase (DCMPDA), EC 3.5.4.12
   DCMP + H+ + H2O <-> DUMP + Ammonium  (cytosol)
   Genes: WP_027383490.1

2. ITP:cytidine 5'-phosphotransferase (ITCY), EC 2.7.1.48
   Cytidine + ITP -> CMP + H+ + IDP  (cytosol)
   Genes: WP_027382217.1

3. Pyruvate kinase(5) (PYK5), EC 2.7.1.40
   H+ + IDP + Phosphoenolpyruvate -> ITP + Pyruvate  (cytosol)
   Genes: WP_027384670.1

4. Uridine kinase (ITP:Uridine) (URIK3), EC 2.7.1.48
   ITP + Uridine -> H+ + IDP + UMP  (cytosol)
   Genes: WP_027382217.1